Glycogen biosynthesis in Rhodococcus equi 103S

Class: Glycan biosynthesis. Proteins placed by automatic annotation (unreviewed entries).

Member: glucose-1-phosphate adenylyltransferase (EC 2.7.7.27). Genes: glgC (REQ_14440, A0A3S5Y4M6)
  alpha-D-glucose 1-phosphate + ATP + H(+) = ADP-alpha-D-glucose + diphosphate [RHEA:12120]
Other members. Genes: glgB (REQ_17740, A0A3S5Y5M5)
